Protein biosynthesis > ribosome biogenesis > rRNA biosynthesis > ITS1 rRNA removal
Anthoceros agrestis, MapMan bin assignment (PLAZA 5.0)

Identifier: 17.1.1.8
Parent bin: Protein biosynthesis > ribosome biogenesis > rRNA biosynthesis
Child terms with annotated genes: Protein biosynthesis > ribosome biogenesis > rRNA biosynthesis > ITS1 rRNA removal > assembly factor (BRX1) (1); Protein biosynthesis > ribosome biogenesis > rRNA biosynthesis > ITS1 rRNA removal > pre-rRNA cleavage factor (SLX9) (1); Protein biosynthesis > ribosome biogenesis > rRNA biosynthesis > ITS1 rRNA removal > pre-rRNA processing endonuclease (NOB1) (1)

Protein biosynthesis > ribosome biogenesis > rRNA biosynthesis > ITS1 rRNA removal > assembly factor (BRX1) (1):
AagrBONN_evm.TU.Sc2ySwM_344.2838

Protein biosynthesis > ribosome biogenesis > rRNA biosynthesis > ITS1 rRNA removal > pre-rRNA cleavage factor (SLX9) (1):
AagrBONN_evm.TU.Sc2ySwM_228.4380

Protein biosynthesis > ribosome biogenesis > rRNA biosynthesis > ITS1 rRNA removal > pre-rRNA processing endonuclease (NOB1) (1):
- AagrBONN_evm.TU.Sc2ySwM_362.355
